AMP biosynthesis via salvage pathway in Alteromonas confluentis

Class: Purine metabolism. Proteins placed by automatic annotation (unreviewed entries).

Sub-pathway: AMP from ADP
Step 1 of 1: adenylate kinase (EC 2.7.4.3). Genes: adk (BFC18_09950, A0A1E7ZC73)
  AMP + ATP = 2 ADP [RHEA:12973]

Sub-pathway: AMP from adenine
Step 1 of 1: adenine phosphoribosyltransferase (EC 2.4.2.7). Genes: apt (BFC18_09975, A0A1E7ZCC3)
  AMP + diphosphate = 5-phospho-alpha-D-ribose 1-diphosphate + adenine [RHEA:16609]
